A KEGG organism pathway
Organism: Eucyclogobius newberryi (tidewater goby) (Eukaryotes > Animals > Fishes > other Teleostei)
The steps and any description are KEGG's general ones. This genome's genes are matched to them by orthology.

## Reaction sequence 1
1) L-Glutamate => 4-Aminobutanoate. L-Glutamate <=> 4-Aminobutanoate + CO2 (R00261, EC 4.1.1.15). Catalysed by glutamate decarboxylase: gad2 (140364753).
2) 4-Aminobutanoate <=> Succinate semialdehyde. 4-Aminobutanoate + 2-Oxoglutarate <=> Succinate semialdehyde + L-Glutamate (R01648, EC 2.6.1.19). Catalysed by 4-aminobutyrate aminotransferase / (S)-3-amino-2-methylpropionate transaminase: abat (140357827).
3) Succinate semialdehyde => Succinate. Succinate semialdehyde + NAD+ + H2O <=> Succinate + NADH + H+ (R00713, EC 1.2.1.24). Catalysed by succinate-semialdehyde dehydrogenase: aldh5a1 (140374025).

## Reaction sequence 2 (genes listed for only part of it)
1) Acetyl-CoA <=> Acetoacetyl-CoA. 2 Acetyl-CoA <=> CoA + Acetoacetyl-CoA (R00238, EC 2.3.1.9). Catalysed by acetyl-CoA C-acetyltransferase: 140361010.
2) Acetoacetyl-CoA + Acetyl-CoA => (S)-3-Hydroxy-3-methylglutaryl-CoA. (S)-3-Hydroxy-3-methylglutaryl-CoA + CoA <=> Acetyl-CoA + H2O + Acetoacetyl-CoA (R01978, EC 2.3.3.10). Catalysed by hydroxymethylglutaryl-CoA synthase: hmgcs1 (140367507).
3) (S)-3-Hydroxy-3-methylglutaryl-CoA => Acetoacetate + Acetyl-CoA. (S)-3-Hydroxy-3-methylglutaryl-CoA <=> Acetyl-CoA + Acetoacetate (R01360, EC 4.1.3.4). Catalysed by hydroxymethylglutaryl-CoA lyase: hmgcll1 (140351051), hmgcl (140370195).
4) Acetoacetate <=> (R)-3-Hydroxybutanoate. (R)-3-Hydroxybutanoate + NAD+ <=> Acetoacetate + NADH + H+ (R01361, EC 1.1.1.30). Catalysed by 3-hydroxybutyrate dehydrogenase: bdh1 (140364647).
5) From the product of step 3: Acetoacetate => Acetone. Reaction R01366. No gene is listed for this step.

## Further reactions
Acetoacetate <=> Acetoacetyl-CoA. Succinyl-CoA + Acetoacetate <=> Succinate + Acetoacetyl-CoA (R00410, EC 2.8.3.5). Catalysed by 3-oxoacid CoA-transferase: oxct1a (140347391).
Acetoacetate => Acetoacetyl-CoA. ATP + Acetoacetate + CoA <=> AMP + Diphosphate + Acetoacetyl-CoA (R01357, EC 6.2.1.16). Catalysed by acetoacetyl-CoA synthetase: aacs (140346684).
Butanoyl-CoA => Crotonoyl-CoA. Butanoyl-CoA + FAD <=> FADH2 + Crotonoyl-CoA (R01175, EC 1.3.8.1). Catalysed by butyryl-CoA dehydrogenase: acads (140367655).
Crotonoyl-CoA <=> (S)-3-Hydroxybutanoyl-CoA. (S)-3-Hydroxybutanoyl-CoA <=> Crotonoyl-CoA + H2O (R03026, EC 4.2.1.17). Catalysed by enoyl-CoA hydratase: echs1 (140350936); enoyl-CoA hydratase / 3-hydroxyacyl-CoA dehydrogenase / 3,2-trans-enoyl-CoA isomerase: ehhadh (140359456); enoyl-CoA hydratase / long-chain 3-hydroxyacyl-CoA dehydrogenase: hadhaa (140360147), hadhab (140370477).
(S)-3-Hydroxybutanoyl-CoA <=> Acetoacetyl-CoA. (S)-3-Hydroxybutanoyl-CoA + NAD+ <=> Acetoacetyl-CoA + NADH + H+ (R01975, EC 1.1.1.35). Catalysed by 3-hydroxyacyl-CoA dehydrogenase: hadh (140377059); enoyl-CoA hydratase / 3-hydroxyacyl-CoA dehydrogenase / 3,2-trans-enoyl-CoA isomerase: ehhadh.
2-Oxoglutarate => 2-Hydroxyglutarate. 2-Hydroxyglutarate + FAD <=> 2-Oxoglutarate + FADH2 (R03534, EC 1.1.99.2). Catalysed by 2-hydroxyglutarate dehydrogenase: l2hgdh (140371048).

Name of this pathway: Butanoate metabolism - Eucyclogobius newberryi (tidewater goby)
KEGG pathway eny00650
Class: Metabolism > Carbohydrate metabolism

## Modules complete in this genome
GABA (gamma-Aminobutyrate) shunt (M00027)
